Organism: Kluyvera genomosp. 3. Proteins placed by automatic annotation (unreviewed entries).

Sub-pathway: L-ornithine from N(2)-acetyl-L-ornithine (linear)
Step 1 of 1: acetylornithine deacetylase (EC 3.5.1.16). Genes: argE (GY169_22855, A0A248KMA7)
  N(2)-acetyl-L-ornithine + H2O = L-ornithine + acetate [RHEA:15941]

Sub-pathway: N(2)-acetyl-L-ornithine from L-glutamate
Step 1 of 4: amino-acid N-acetyltransferase (EC 2.3.1.1). Genes: argA (GY169_04755, A0A6G9RIK3)
  L-glutamate + acetyl-CoA = N-acetyl-L-glutamate + CoA + H(+) [RHEA:24292]
Step 2 of 4: acetylglutamate kinase (EC 2.7.2.8). Genes: argB (GY169_22845, A0A6G9RT38)
  N-acetyl-L-glutamate + ATP = N-acetyl-L-glutamyl 5-phosphate + ADP [RHEA:14629]
Step 3 of 4: N-acetyl-gamma-glutamyl-phosphate reductase (EC 1.2.1.38). Genes: argC (GY169_22850, A0A248KKS1)
  N-acetyl-L-glutamate 5-semialdehyde + phosphate + NADP(+) = N-acetyl-L-glutamyl 5-phosphate + NADPH + H(+) [RHEA:21588]
Step 4 of 4: acetylornithine transaminase (EC 2.6.1.11); succinyldiaminopimelate transaminase (EC 2.6.1.17). Genes: argD (GY169_02255, A0A6G9RIT9), argD (GY169_14025, A0A6G9RNH9)
  N(2)-acetyl-L-ornithine + 2-oxoglutarate = N-acetyl-L-glutamate 5-semialdehyde + L-glutamate [RHEA:18049]
  N-succinyl-(2S,6S)-2,6-diaminopimelate + 2-oxoglutarate = (S)-2-succinylamino-6-oxoheptanedioate + L-glutamate [RHEA:11960]

Sub-pathway: carbamoyl phosphate from bicarbonate
Step 1 of 1: carbamoyl-phosphate synthase (glutamine-hydrolyzing) (EC 6.3.5.5). Genes: carA (GY169_19885, A0A6G9RRK7)
  hydrogencarbonate + L-glutamine + 2 ATP + H2O = carbamoyl phosphate + L-glutamate + 2 ADP + phosphate + 2 H(+) [RHEA:18633]
  L-glutamine + H2O = L-glutamate + NH4(+) [RHEA:15889]
Step 1 of 1: carbamoyl-phosphate synthase (glutamine-hydrolyzing) (EC 6.3.5.5); carbamoyl-phosphate synthase (ammonia) (EC 6.3.4.16). Genes: carB (GY169_19880, A0A6G9RPR6)
  hydrogencarbonate + L-glutamine + 2 ATP + H2O = carbamoyl phosphate + L-glutamate + 2 ADP + phosphate + 2 H(+) [RHEA:18633]
  hydrogencarbonate + NH4(+) + 2 ATP = carbamoyl phosphate + 2 ADP + phosphate + 2 H(+) [RHEA:18029]

Sub-pathway: L-arginine from L-ornithine and carbamoyl phosphate
Step 2 of 3: argininosuccinate synthase (EC 6.3.4.5). Genes: argG (GY169_03115, A0A248KHB1)
  L-citrulline + L-aspartate + ATP = 2-(N(omega)-L-arginino)succinate + AMP + diphosphate + H(+) [RHEA:10932]
Step 3 of 3: argininosuccinate lyase (EC 4.3.2.1). Genes: argH (GY169_22840, A0A248KLE2)
  2-(N(omega)-L-arginino)succinate = fumarate + L-arginine [RHEA:24020]

Not placed at a step:
Other members. Genes: argR (GY169_02850, A0A248KH81)

Pathway: L-arginine biosynthesis (amino-acid biosynthesis) in Kluyvera genomosp. 3.
